Cell cycle organisation > DNA replication > preinitiation > MCM replicative DNA helicase complex > component MCM6
Trifolium pratense, MapMan bin assignment (PLAZA 5.0)

Identifier: 13.2.1.2.5
Parent bin: Cell cycle organisation > DNA replication > preinitiation > MCM replicative DNA helicase complex

Genes assigned to this bin (1):
- TPR.G6256
